Organism: Mus musculus
Source: Rat Genome Database disease ontology annotations
Evidence codes: ISO sequence orthology

Genes annotated directly (1):
- Tsga10 (testis specific 10): ISO from OMIM; ISO from ClinVar PMID:25741868

Disease: spermatogenic failure 26
A spermatogenic failure due to acephalic spermatozoa that is characterized by acephalic spermatozoa due to breakage at the midpiece of the sperm that has material basis in homozygous or compound heterozygous mutation in the TSGA10 gene on chromosome 2q11.2.
Identifier: DOID:0111924
Synonyms: SPGF26; TSGA10-RELATED CONDITION
Parent terms: is a autosomal recessive disease; is a male infertility due to acephalic spermatozoa
